Secondary metabolism > terpenoids > carotenoid biosynthesis > carotenes > zeta-carotene isomerase (Z-ISO)
Musa acuminata, MapMan bin assignment (PLAZA 5.0)

Identifier: 9.1.6.1.3
Parent bin: Secondary metabolism > terpenoids > carotenoid biosynthesis > carotenes

Genes assigned to this bin (2):
- Ma10_g17210
- Ma06_g13460
